Glycerophospholipid metabolism in Geodermatophilus tzadiensis

Class: Membrane lipid metabolism. Proteins placed by automatic annotation (unreviewed entries).

Member: glycerol-3-phosphate dehydrogenase [NAD(P)(+)] (EC 1.1.1.94); glycerol-3-phosphate dehydrogenase (NAD(+)) (EC 1.1.1.8). Genes: gpsA (LY71_11597, A0A2T0TJ12)
  sn-glycerol 3-phosphate + NAD(+) = dihydroxyacetone phosphate + NADH + H(+) [RHEA:11092]
  sn-glycerol 3-phosphate + NADP(+) = dihydroxyacetone phosphate + NADPH + H(+) [RHEA:11096]
